Purine salvage in Peribacillus butanolivorans PHB-7a

Genome GCF_003410415.1 (Bacilli); 4 of 5 orthologous groups present.

- DeoD, Purine-nucleoside phosphorylase (COG0813; EC 2.4.2.1): DTO10_RS01400 (WP_098176305.1, 234 aa)
- XapA, Purine nucleoside phosphorylase (COG0005; EC 2.4.2.1): DTO10_RS02670 (WP_098176795.1, 270 aa)
- Apt, Adenine/guanine phosphoribosyltransferases (COG0503; EC 2.4.2.7): DTO10_RS02010 (WP_098176865.1, 199 aa), DTO10_RS04190 (WP_053347125.1, 170 aa), DTO10_RS11990 (WP_053349000.1, 274 aa)
- HptA, Hypoxanthine-guanine phosphoribosyltransferase (COG0634; EC 2.4.2.8): DTO10_RS12125 (WP_053349019.1, 179 aa)
Not found in this genome: Hpt1 (COG2236)
